RNA biosynthesis > transcriptional regulation > NIN-like  transcription factor superfamily > transcription factor (RKD)
Elaeis guineensis, MapMan bin assignment (PLAZA 5.0)

Identifier: 15.5.6.1
Parent bin: RNA biosynthesis > transcriptional regulation > NIN-like  transcription factor superfamily

Genes assigned to this bin (7):
- p5.00_sc00049_p0002
- p5.00_sc00001_p0572
- p5.00_sc00034_p0146
- p5.00_sc00018_p0128
- p5.00_sc00667_p0003
- p5.00_sc00213_p0007
- p5.00_sc00100_p0007
